D-alanine biosynthesis in Octadecabacter antarcticus 307

Class: Amino-acid biosynthesis. Proteins placed by automatic annotation (unreviewed entries).

Sub-pathway: D-alanine from L-alanine
Step 1 of 1: alanine racemase (EC 5.1.1.1). Genes: alr (OAN307_c21460, M9R7N5)
  L-alanine = D-alanine [RHEA:20249]
